Polyketide sugar unit biosynthesis in Cronobacter turicensis (strain DSM 18703 / LMG 23827 / z3032)
Subsystem of Path2Models BMID000000141663, a genome-scale metabolic model of Cronobacter turicensis (strain DSM 18703 / LMG 23827 / z3032). It holds 2 reactions and 4 genes.
The model assigns no subsystems; reactions are grouped by the KEGG pathway of their KEGG reaction, so a group may be only a fragment of its pathway. Arrows are two-way because the pipeline did not curate directions.

- H2O + dTDP-4-dehydro-6-deoxy-alpha-D-glucose ⇌ dTDP-alpha-D-glucose in the intracellular. dTDPglucose 4,6-hydro-lyase (EC 4.2.1.46), encoded by CTU_02240 or MetaCyc_GI0P_232_MONOMER.
- H(+) + diphosphate(3-) + dTDP-alpha-D-glucose ⇌ H(+) + dTTP(3-) + alpha-D-glucose 1-phosphate(2-) in the intracellular. dTTP:alpha-D-glucose-1-phosphate thymidylyltransferase (EC 2.7.7.24, 2.7.7.33), encoded by CTU_02250 or MetaCyc_GI0P_233_MONOMER.